Hopanoid biosynthesis in Streptomyces coryli

Class: Secondary metabolite biosynthesis. Proteins placed by automatic annotation (unreviewed entries).

Other members. Genes: shc (G5C51_00550, A0A6G4TRI5)
